# 8 > 2 > 2 > 7 > 2

Organism: Solanum tuberosum
Source: MapMan bin assignment (Mercator4 v7, UniTato)

Genes assigned to this bin (1):
- Soltu.DM.07G002000

Identifier: 8.2.2.7.2
Parent bin: 8 > 2 > 2 > 7
